MapMan bin: Phytohormone action > abscisic acid > perception and signalling > receptor activities > cytoplasm-localized receptor complex > receptor component PYL/RCAR
Species: Quercus lobata
Database: MapMan bin assignment (PLAZA 5.0)
Identifier: 11.1.2.1.1.1
Parent bin: Phytohormone action > abscisic acid > perception and signalling > receptor activities > cytoplasm-localized receptor complex

Genes assigned to this bin (8):
- LOC115993120 (abscisic acid receptor PYL12-like)
- LOC115970787 (abscisic acid receptor PYR1-like)
- LOC115977933 (abscisic acid receptor PYL2)
- LOC115986709 (abscisic acid receptor PYL9-like)
- PYL4 (PYR1-like 4)
- LOC115957587 (abscisic acid receptor PYL4-like)
- LOC115990028 (abscisic acid receptor PYL2-like)
- RCAR3 (regulatory components of ABA receptor 3)
